Pathway: Streptomycin biosynthesis - Guyparkeria sp. TX1
KEGG pathway guy00521
Organism: Guyparkeria sp. TX1
Derived from the reference map by orthology, which does not show that the pathway is active here.
Only part of this genome's gene assignments is listed here.
Class: Metabolism > Biosynthesis of other secondary metabolites

[Reactions]
- D-Glucose 1-phosphate <=> D-Glucose 6-phosphate (R08639, EC 5.4.2.2). Catalysed by phosphoglucomutase: pgm (VWP12_05595).
